Transport reactions in the metabolic network rhea_MOUSE of Mus musculus (Mouse) (part 4 of 4)

- H(+) (translocated) [generic compartment 1] + a 1-acyl-sn-glycero-3-phosphocholine [generic compartment 1] <=> H(+) (translocated) [generic compartment 2] + a 1-acyl-sn-glycero-3-phosphocholine [generic compartment 2]. Genes: Spns1
- H(+) (translocated) [generic compartment 1] + a 1-acyl-sn-glycero-3-phosphoethanolamine [generic compartment 1] <=> H(+) (translocated) [generic compartment 2] + a 1-acyl-sn-glycero-3-phosphoethanolamine [generic compartment 2]. Genes: Spns1
- H(+) (translocated) [generic compartment 1] + 1-acyl-sn-glycero-3-phospho-(1'-sn-glycerol) [generic compartment 1] <=> H(+) (translocated) [generic compartment 2] + 1-acyl-sn-glycero-3-phospho-(1'-sn-glycerol) [generic compartment 2]. Genes: Spns1
- H(+) (translocated) [generic compartment 1] + a 1-O-(1Z-alkenyl)-sn-glycero-3-phosphocholine [generic compartment 1] <=> H(+) (translocated) [generic compartment 2] + a 1-O-(1Z-alkenyl)-sn-glycero-3-phosphocholine [generic compartment 2]. Genes: Spns1
- H(+) (translocated) [generic compartment 1] + 1-(5Z,8Z,11Z,14Z-eicosatetraenoyl)-sn-glycero-3-phosphocholine [generic compartment 1] <=> H(+) (translocated) [generic compartment 2] + 1-(5Z,8Z,11Z,14Z-eicosatetraenoyl)-sn-glycero-3-phosphocholine [generic compartment 2]. Genes: Spns1
- H(+) (translocated) [generic compartment 1] + a 1-O-(1Z-alkenyl)-sn-glycero-3-phosphoethanolamine [generic compartment 1] <=> H(+) (translocated) [generic compartment 2] + a 1-O-(1Z-alkenyl)-sn-glycero-3-phosphoethanolamine [generic compartment 2]. Genes: Spns1
- H(+) (translocated) [generic compartment 1] + 1-O-(1Z-hexadecenyl)-sn-glycero-3-phosphoethanolamine [generic compartment 1] <=> H(+) (translocated) [generic compartment 2] + 1-O-(1Z-hexadecenyl)-sn-glycero-3-phosphoethanolamine [generic compartment 2]. Genes: Spns1
- L-glutamate [generic compartment 1] + N-acetyl-L-cysteine [generic compartment 2] <=> L-glutamate [generic compartment 2] + N-acetyl-L-cysteine [generic compartment 1]. Genes: Slc7a11
- UDP-alpha-D-galactose [generic compartment 1] + AMP [generic compartment 2] <=> UDP-alpha-D-galactose [generic compartment 2] + AMP [generic compartment 1]. Genes: Slc35a2
- CMP [generic compartment 1] + UDP-alpha-D-galactose [generic compartment 2] <=> CMP [generic compartment 2] + UDP-alpha-D-galactose [generic compartment 1]. Genes: Slc35a2
- UDP-alpha-D-galactose [generic compartment 1] + UDP-N-acetyl-alpha-D-galactosamine [generic compartment 2] <=> UDP-alpha-D-galactose [generic compartment 2] + UDP-N-acetyl-alpha-D-galactosamine [generic compartment 1]. Genes: Slc35a2
- UDP-alpha-D-galactose [generic compartment 1] + UDP-N-acetyl-alpha-D-glucosamine [generic compartment 2] <=> UDP-alpha-D-galactose [generic compartment 2] + UDP-N-acetyl-alpha-D-glucosamine [generic compartment 1]. Genes: Slc35a2
- UDP-alpha-D-galactose [generic compartment 1] + UDP-alpha-D-glucose [generic compartment 2] <=> UDP-alpha-D-galactose [generic compartment 2] + UDP-alpha-D-glucose [generic compartment 1]. Genes: Slc35a2
- CMP [generic compartment 1] + UMP [generic compartment 2] <=> CMP [generic compartment 2] + UMP [generic compartment 1]. Genes: Slc35a2
- UMP [generic compartment 1] + AMP [generic compartment 2] <=> UMP [generic compartment 2] + AMP [generic compartment 1]. Genes: Slc35a2
- CMP-N-acetyl-beta-neuraminate [generic compartment 1] + AMP [generic compartment 2] <=> CMP-N-acetyl-beta-neuraminate [generic compartment 2] + AMP [generic compartment 1]. Genes: Slc35a1
- CMP-N-acetyl-beta-neuraminate [generic compartment 1] + UMP [generic compartment 2] <=> CMP-N-acetyl-beta-neuraminate [generic compartment 2] + UMP [generic compartment 1]. Genes: Slc35a1
- UDP-beta-L-arabinopyranose [generic compartment 1] + UMP [generic compartment 2] <=> UDP-beta-L-arabinopyranose [generic compartment 2] + UMP [generic compartment 1]. Genes: Slc35d1
- UMP [generic compartment 1] + UDP-beta-L-arabinofuranose [generic compartment 2] <=> UMP [generic compartment 2] + UDP-beta-L-arabinofuranose [generic compartment 1]. Genes: Slc35d1
- L-histidyl-L-proline diketopiperazine [generic compartment 1] <=> L-histidyl-L-proline diketopiperazine [generic compartment 2]. Genes: Slc22a1 or Slc22a2 or Slc22a3
- (R)-salsolinol [generic compartment 1] <=> (R)-salsolinol [generic compartment 2]. Genes: Slc22a1 or Slc22a2 or Slc22a3
- N-methyl-(R)-salsolinol [generic compartment 1] <=> N-methyl-(R)-salsolinol [generic compartment 2]. Genes: Slc22a2
- UDP-alpha-D-glucuronate [generic compartment 1] + UDP-alpha-D-xylose [generic compartment 2] <=> UDP-alpha-D-glucuronate [generic compartment 2] + UDP-alpha-D-xylose [generic compartment 1]. Genes: Slc35b4
- UDP-alpha-D-glucuronate [generic compartment 1] + UDP-N-acetyl-alpha-D-galactosamine [generic compartment 2] <=> UDP-alpha-D-glucuronate [generic compartment 2] + UDP-N-acetyl-alpha-D-galactosamine [generic compartment 1]. Genes: Slc35d1
- N(omega),N(omega)-dimethyl-L-arginine [generic compartment 1] <=> N(omega),N(omega)-dimethyl-L-arginine [generic compartment 2]. Genes: Slco4c1
- 2 hydrogencarbonate [generic compartment 1] + chloride [generic compartment 2] + K(+) [generic compartment 1] <=> 2 hydrogencarbonate [generic compartment 2] + chloride [generic compartment 1] + K(+) [generic compartment 2]. Genes: Slc4a9
- 2 hydrogencarbonate [generic compartment 1] + Li(+) [generic compartment 1] + chloride [generic compartment 2] <=> 2 hydrogencarbonate [generic compartment 2] + Li(+) [generic compartment 2] + chloride [generic compartment 1]. Genes: Slc4a9
- 2 hydrogencarbonate [generic compartment 1] + chloride [generic compartment 2] + Rb(+) [generic compartment 1] <=> 2 hydrogencarbonate [generic compartment 2] + chloride [generic compartment 1] + Rb(+) [generic compartment 2]. Genes: Slc4a9
- 2 hydrogencarbonate [generic compartment 1] + Cs(+) [generic compartment 1] + chloride [generic compartment 2] <=> 2 hydrogencarbonate [generic compartment 2] + Cs(+) [generic compartment 2] + chloride [generic compartment 1]. Genes: Slc4a9
- sulfate [generic compartment 1] + chloride [generic compartment 2] <=> sulfate [generic compartment 2] + chloride [generic compartment 1]. Genes: Slc26a8
- Na(+) [generic compartment 1] + L-glutamine [generic compartment 1] + D-serine [generic compartment 2] <=> Na(+) [generic compartment 2] + L-glutamine [generic compartment 2] + D-serine [generic compartment 1]. Genes: Slc1a5
- L-alanine [generic compartment 1] + Na(+) [generic compartment 1] + D-serine [generic compartment 2] <=> L-alanine [generic compartment 2] + Na(+) [generic compartment 2] + D-serine [generic compartment 1]. Genes: Slc1a5
- chloride [generic compartment 1] + bromide [generic compartment 2] <=> chloride [generic compartment 2] + bromide [generic compartment 1]. Genes: Slc26a2
- nitrate [generic compartment 1] + chloride [generic compartment 2] <=> nitrate [generic compartment 2] + chloride [generic compartment 1]. Genes: Slc26a2
- bromide [generic compartment 1] <=> bromide [generic compartment 2]. Genes: Aqp6 or Clcnka or Clcnkb or Clcn1 or Clcn2 or Cldn17 or Cldn4 or Cldn8 or Clic1 or Clic4 or Gphr or Slc26a7 or Slc5a8 or Clcc1
- 2 H(+) (translocated) [generic compartment 1] + N(alpha)-formyl-L-methionyl-L-leucyl-L-phenylalanine [generic compartment 1] <=> 2 H(+) (translocated) [generic compartment 2] + N(alpha)-formyl-L-methionyl-L-leucyl-L-phenylalanine [generic compartment 2]. Genes: Slc15a1
- H(+) (translocated) [generic compartment 1] + Na(+) [generic compartment 2] + serotonin [generic compartment 2] + K(+) [generic compartment 1] <=> H(+) (translocated) [generic compartment 2] + Na(+) [generic compartment 1] + serotonin [generic compartment 1] + K(+) [generic compartment 2]. Genes: Slc6a4
- ergothioneine (thione form) [generic compartment 1] + Na(+) [generic compartment 1] <=> ergothioneine (thione form) [generic compartment 2] + Na(+) [generic compartment 2]. Genes: Slc22a4
- argipressin [generic compartment 1] <=> argipressin [generic compartment 2]. Genes: Slco3a1
- (indol-3-yl)acetate [generic compartment 1] + a dicarboxylate [generic compartment 2] <=> (indol-3-yl)acetate [generic compartment 2] + a dicarboxylate [generic compartment 1]. Genes: Slc22a8 or Slc22a6
- indoxyl sulfate [generic compartment 1] + a dicarboxylate [generic compartment 2] <=> indoxyl sulfate [generic compartment 2] + a dicarboxylate [generic compartment 1]. Genes: Slc22a8 or Slc22a6
- N-benzoylglycine [generic compartment 1] + a dicarboxylate [generic compartment 2] <=> N-benzoylglycine [generic compartment 2] + a dicarboxylate [generic compartment 1]. Genes: Slc22a8 or Slc22a6
- 3-carboxy-4-methyl-5-propyl-2-furanpropanoate [generic compartment 1] + a dicarboxylate [generic compartment 2] <=> 3-carboxy-4-methyl-5-propyl-2-furanpropanoate [generic compartment 2] + a dicarboxylate [generic compartment 1]. Genes: Slc22a8 or Slc22a6
- glutarate [generic compartment 1] + kynurenate [generic compartment 2] <=> glutarate [generic compartment 2] + kynurenate [generic compartment 1]. Genes: Slc22a6
- (6R)-L-erythro-5,6,7,8-tetrahydrobiopterin [generic compartment 1] + a dicarboxylate [generic compartment 2] <=> (6R)-L-erythro-5,6,7,8-tetrahydrobiopterin [generic compartment 2] + a dicarboxylate [generic compartment 1]. Genes: Slc22a8 or Slc22a6
- L-erythro-7,8-dihydrobiopterin [generic compartment 1] + a dicarboxylate [generic compartment 2] <=> L-erythro-7,8-dihydrobiopterin [generic compartment 2] + a dicarboxylate [generic compartment 1]. Genes: Slc22a8 or Slc22a6
- L-sepiapterin [generic compartment 1] + a dicarboxylate [generic compartment 2] <=> L-sepiapterin [generic compartment 2] + a dicarboxylate [generic compartment 1]. Genes: Slc22a8 or Slc22a6
- kynurenate [generic compartment 1] + a dicarboxylate [generic compartment 2] <=> kynurenate [generic compartment 2] + a dicarboxylate [generic compartment 1]. Genes: Slc22a8
- prostaglandin F2alpha [generic compartment 1] + a dicarboxylate [generic compartment 2] <=> prostaglandin F2alpha [generic compartment 2] + a dicarboxylate [generic compartment 1]. Genes: Slc22a6
- prostaglandin E2 [generic compartment 1] + a dicarboxylate [generic compartment 2] <=> prostaglandin E2 [generic compartment 2] + a dicarboxylate [generic compartment 1]. Genes: Slc22a6
- 3',5'-cyclic AMP [generic compartment 1] + a dicarboxylate [generic compartment 2] <=> 3',5'-cyclic AMP [generic compartment 2] + a dicarboxylate [generic compartment 1]. Genes: Slc22a6
- 3',5'-cyclic GMP [generic compartment 1] + a dicarboxylate [generic compartment 2] <=> 3',5'-cyclic GMP [generic compartment 2] + a dicarboxylate [generic compartment 1]. Genes: Slc22a6
- urate [generic compartment 1] + a dicarboxylate [generic compartment 2] <=> urate [generic compartment 2] + a dicarboxylate [generic compartment 1]. Genes: Slc22a6
- 2 H(+) (translocated) [generic compartment 1] + glycyl-L-leucine [generic compartment 1] <=> 2 H(+) (translocated) [generic compartment 2] + glycyl-L-leucine [generic compartment 2]. Genes: Slc15a2
- 2 H(+) (translocated) [generic compartment 1] + glycyl-L-lysine [generic compartment 1] <=> 2 H(+) (translocated) [generic compartment 2] + glycyl-L-lysine [generic compartment 2]. Genes: Slc15a2
- 3 H(+) (translocated) [generic compartment 1] + glycyl-L-glutamate [generic compartment 1] <=> 3 H(+) (translocated) [generic compartment 2] + glycyl-L-glutamate [generic compartment 2]. Genes: Slc15a2
- 2 H(+) (translocated) [generic compartment 1] + a dipeptide [generic compartment 1] <=> 2 H(+) (translocated) [generic compartment 2] + a dipeptide [generic compartment 2]. Genes: Slc15a2
- 2 H(+) (translocated) [generic compartment 1] + L-alanyl-L-alanine [generic compartment 1] <=> 2 H(+) (translocated) [generic compartment 2] + L-alanyl-L-alanine [generic compartment 2]. Genes: Slc15a2
- 2 H(+) (translocated) [generic compartment 1] + an L-amino acid tripeptide [generic compartment 1] <=> 2 H(+) (translocated) [generic compartment 2] + an L-amino acid tripeptide [generic compartment 2]. Genes: Slc15a2
- 2 H(+) (translocated) [generic compartment 1] + carnosine [generic compartment 1] <=> 2 H(+) (translocated) [generic compartment 2] + carnosine [generic compartment 2]. Genes: Slc15a2
- ergothioneine (thione form) [generic compartment 1] <=> ergothioneine (thione form) [generic compartment 2]. Genes: Slc22a15
- Na(+) [generic compartment 1] + hypoxanthine [generic compartment 1] <=> Na(+) [generic compartment 2] + hypoxanthine [generic compartment 2]. Genes: Slc23a3
- L-aspartate [generic compartment 1] + L-cystine [generic compartment 2] <=> L-aspartate [generic compartment 2] + L-cystine [generic compartment 1]. Genes: Slc7a13
- L-aspartate [generic compartment 1] + L-glutamine [generic compartment 2] <=> L-aspartate [generic compartment 2] + L-glutamine [generic compartment 1]. Genes: Slc7a13
- L-aspartate [generic compartment 1] + L-methionine [generic compartment 2] <=> L-aspartate [generic compartment 2] + L-methionine [generic compartment 1]. Genes: Slc7a13
- L-leucine [generic compartment 1] + L-aspartate [generic compartment 2] <=> L-leucine [generic compartment 2] + L-aspartate [generic compartment 1]. Genes: Slc7a13
- L-aspartate [generic compartment 1] + L-valine [generic compartment 2] <=> L-aspartate [generic compartment 2] + L-valine [generic compartment 1]. Genes: Slc7a13
- L-aspartate [generic compartment 1] + L-phenylalanine [generic compartment 2] <=> L-aspartate [generic compartment 2] + L-phenylalanine [generic compartment 1]. Genes: Slc7a13
- L-aspartate [generic compartment 1] + L-tyrosine [generic compartment 2] <=> L-aspartate [generic compartment 2] + L-tyrosine [generic compartment 1]. Genes: Slc7a13
- L-aspartate [generic compartment 1] + L-tryptophan [generic compartment 2] <=> L-aspartate [generic compartment 2] + L-tryptophan [generic compartment 1]. Genes: Slc7a13
- urate [generic compartment 1] + 2 Na(+) [generic compartment 1] <=> urate [generic compartment 2] + 2 Na(+) [generic compartment 2]. Genes: Slc23a1
- 3 H(+) (translocated) [generic compartment 1] + N-acetyl-D-muramoyl-L-alanyl-D-isoglutamine [generic compartment 1] <=> 3 H(+) (translocated) [generic compartment 2] + N-acetyl-D-muramoyl-L-alanyl-D-isoglutamine [generic compartment 2]. Genes: Slc15a2
- Na(+) [generic compartment 1] + N,N-dimethylglycine [generic compartment 1] <=> Na(+) [generic compartment 2] + N,N-dimethylglycine [generic compartment 2]. Genes: Slc22a5
- sulfate [generic compartment 1] + a dicarboxylate [generic compartment 2] <=> sulfate [generic compartment 2] + a dicarboxylate [generic compartment 1]. Genes: Slc25a34 or Slc25a35
- Li(+) [generic compartment 1] <=> Li(+) [generic compartment 2]. Genes: Calhm1 or Cldn10 or Cldn15 or Cldn16 or Cldn19 or Cldn2 or Cnga1 or Cnga2 or Cnga3 or Cnga4 or Cngb1 or Cngb3 or Gria1 or Kcnk1
- Sr(2+) [generic compartment 1] <=> Sr(2+) [generic compartment 2]. Genes: Cldn10 or Gria1
- Fe(III)-[cytochrome c] [generic compartment 1] <=> Fe(III)-[cytochrome c] [generic compartment 2]. Genes: Vdac1
- L-alpha-aminoacyl-L-arginine [generic compartment 1] <=> L-alpha-aminoacyl-L-arginine [generic compartment 2]. Genes: Mfsd1
- L-arginyl-L-alpha-amino acid [generic compartment 1] <=> L-arginyl-L-alpha-amino acid [generic compartment 2]. Genes: Mfsd1
- L-alpha-aminoacyl-L-histidine [generic compartment 1] <=> L-alpha-aminoacyl-L-histidine [generic compartment 2]. Genes: Mfsd1
- L-histidyl-L-alpha-amino acid [generic compartment 1] <=> L-histidyl-L-alpha-amino acid [generic compartment 2]. Genes: Mfsd1
- L-alpha-aminoacyl-L-lysine [generic compartment 1] <=> L-alpha-aminoacyl-L-lysine [generic compartment 2]. Genes: Mfsd1
- L-lysyl-L-alpha-amino acid [generic compartment 1] <=> L-lysyl-L-alpha-amino acid [generic compartment 2]. Genes: Mfsd1
- L-arginyl-glycine [generic compartment 1] <=> L-arginyl-glycine [generic compartment 2]. Genes: Mfsd1
- L-histidyl-glycine [generic compartment 1] <=> L-histidyl-glycine [generic compartment 2]. Genes: Mfsd1
- L-lysyl-L-alanine [generic compartment 1] <=> L-lysyl-L-alanine [generic compartment 2]. Genes: Mfsd1
- L-lysyl-L-lysine [generic compartment 1] <=> L-lysyl-L-lysine [generic compartment 2]. Genes: Mfsd1
- L-lysyl-glycine [generic compartment 1] <=> L-lysyl-glycine [generic compartment 2]. Genes: Mfsd1
- L-aspartyl-L-lysine [generic compartment 1] <=> L-aspartyl-L-lysine [generic compartment 2]. Genes: Mfsd1
- L-alanyl-L-lysine [generic compartment 1] <=> L-alanyl-L-lysine [generic compartment 2]. Genes: Mfsd1
- a 1,2-diacyl-sn-glycero-3-phospho-(1D-myo-inositol 4-phosphate) [generic compartment 1] + a 1,2-diacyl-sn-glycero-3-phospho-L-serine [generic compartment 2] <=> a 1,2-diacyl-sn-glycero-3-phospho-(1D-myo-inositol 4-phosphate) [generic compartment 2] + a 1,2-diacyl-sn-glycero-3-phospho-L-serine [generic compartment 1]. Genes: Osbpl11 or Osbpl9
- H(+) (translocated) [generic compartment 1] + 3 Na(+) [generic compartment 1] + L-cysteine [generic compartment 1] + K(+) [generic compartment 2] <=> H(+) (translocated) [generic compartment 2] + 3 Na(+) [generic compartment 2] + L-cysteine [generic compartment 2] + K(+) [generic compartment 1]. Genes: Slc1a1
- 2-oxoglutarate [generic compartment 1] + L-2-aminoadipate [generic compartment 2] <=> 2-oxoglutarate [generic compartment 2] + L-2-aminoadipate [generic compartment 1]. Genes: Slc25a21
- 2 hydrogencarbonate [generic compartment 1] + Na(+) [generic compartment 1] <=> 2 hydrogencarbonate [generic compartment 2] + Na(+) [generic compartment 2]. Genes: Slc4a4 or Slc4a5
- 2-oxoglutarate [generic compartment 1] + 2-oxoadipate [generic compartment 2] <=> 2-oxoglutarate [generic compartment 2] + 2-oxoadipate [generic compartment 1]. Genes: Slc25a21
- 3',5'-cyclic GMP [generic compartment 1] <=> 3',5'-cyclic GMP [generic compartment 2]. Genes: Slc22a7
- 3 hydrogencarbonate [generic compartment 1] + Na(+) [generic compartment 1] <=> 3 hydrogencarbonate [generic compartment 2] + Na(+) [generic compartment 2]. Genes: Slc4a4 or Slc4a5
- H(+) (translocated) [generic compartment 1] + 3-methyl-2-oxobutanoate [generic compartment 1] <=> H(+) (translocated) [generic compartment 2] + 3-methyl-2-oxobutanoate [generic compartment 2]. Genes: Slc16a1 or Slc16a7
- L-aspartate [generic compartment 1] + 3-sulfino-L-alanine [generic compartment 2] <=> L-aspartate [generic compartment 2] + 3-sulfino-L-alanine [generic compartment 1]. Genes: Slc25a12 or Slc25a13
- 4-aminobutanoate [generic compartment 1] <=> 4-aminobutanoate [generic compartment 2]. Genes: Best1 or Slc7a14
- H(+) (translocated) [generic compartment 1] + 4-aminobutanoate [generic compartment 1] <=> H(+) (translocated) [generic compartment 2] + 4-aminobutanoate [generic compartment 2]. Genes: Slc36a1 or Slc36a2
- H(+) (translocated) [generic compartment 1] + 4-methyl-2-oxopentanoate [generic compartment 1] <=> H(+) (translocated) [generic compartment 2] + 4-methyl-2-oxopentanoate [generic compartment 2]. Genes: Slc16a1 or Slc16a7
- trans-4-hydroxy-L-proline [generic compartment 1] + 2 Na(+) [generic compartment 1] + chloride [generic compartment 1] <=> trans-4-hydroxy-L-proline [generic compartment 2] + 2 Na(+) [generic compartment 2] + chloride [generic compartment 2]. Genes: Slc6a20a
- 7-dehydrocholesterol [generic compartment 1] <=> 7-dehydrocholesterol [generic compartment 2]. Genes: Scp2
- H(+) (translocated) [generic compartment 1] + acetoacetate [generic compartment 1] <=> H(+) (translocated) [generic compartment 2] + acetoacetate [generic compartment 2]. Genes: Slc16a1 or Slc16a7
- acetylcholine [generic compartment 1] <=> acetylcholine [generic compartment 2]. Genes: Vdac1 or Slc22a1 or Slc22a2 or Slc22a4
- O-acetyl-(R)-carnitine [generic compartment 1] <=> O-acetyl-(R)-carnitine [generic compartment 2]. Genes: Slc22a1
- H(+) (translocated) [generic compartment 1] + acetate [generic compartment 1] <=> H(+) (translocated) [generic compartment 2] + acetate [generic compartment 2]. Genes: Slc16a1
- adenine [generic compartment 1] <=> adenine [generic compartment 2]. Genes: Aqp9 or Slc29a1 or Slc29a2 or Slc29a4 or Slc43a3
- adenosine [generic compartment 1] + Na(+) [generic compartment 1] <=> adenosine [generic compartment 2] + Na(+) [generic compartment 2]. Genes: Slc28a1 or Slc28a2
- adenosine [generic compartment 1] + 2 Na(+) [generic compartment 1] <=> adenosine [generic compartment 2] + 2 Na(+) [generic compartment 2]. Genes: Slc28a3
- ADP [generic compartment 1] <=> ADP [generic compartment 2]. Genes: Slc17a9
- (R)-adrenaline [generic compartment 1] <=> (R)-adrenaline [generic compartment 2]. Genes: Slc29a4 or Slc22a1 or Slc22a2 or Slc22a3
- agmatine [generic compartment 1] <=> agmatine [generic compartment 2]. Genes: Slc22a1 or Slc22a2 or Slc22a3
- citrate [generic compartment 1] + 2-oxoglutarate [generic compartment 2] <=> citrate [generic compartment 2] + 2-oxoglutarate [generic compartment 1]. Genes: Slc25a21
- (S)-malate [generic compartment 1] + 2-oxoglutarate [generic compartment 2] <=> (S)-malate [generic compartment 2] + 2-oxoglutarate [generic compartment 1]. Genes: Slc25a11
- 2-oxoglutarate [generic compartment 1] + 3 Na(+) [generic compartment 1] <=> 2-oxoglutarate [generic compartment 2] + 3 Na(+) [generic compartment 2]. Genes: Slc13a2 or Slc13a3
- 2-oxoglutarate [generic compartment 1] <=> 2-oxoglutarate [generic compartment 2]. Genes: Slc22a7
- L-alanine [generic compartment 1] + 2 Na(+) [generic compartment 1] + chloride [generic compartment 1] <=> L-alanine [generic compartment 2] + 2 Na(+) [generic compartment 2] + chloride [generic compartment 2]. Genes: Slc6a14 or Slc6a18
- L-alanine [generic compartment 1] + Na(+) [generic compartment 1] + L-glutamine [generic compartment 2] <=> L-alanine [generic compartment 2] + Na(+) [generic compartment 2] + L-glutamine [generic compartment 1]. Genes: Slc1a5
- L-alanine [generic compartment 1] + glycine [generic compartment 2] <=> L-alanine [generic compartment 2] + glycine [generic compartment 1]. Genes: Slc7a10
- L-alanine [generic compartment 1] + Na(+) [generic compartment 1] <=> L-alanine [generic compartment 2] + Na(+) [generic compartment 2]. Genes: Slc38a1 or Slc38a4 or Slc38a2 or Slc1a4 or Slc6a15 or Slc6a17 or Slc6a19
- L-alanine [generic compartment 1] <=> L-alanine [generic compartment 2]. Genes: Slc38a10 or Slc38a8 or Slc7a5 or Slc36a4 or Sfxn1
- (5Z,8Z,11Z,14Z)-eicosatetraenoate [generic compartment 1] <=> (5Z,8Z,11Z,14Z)-eicosatetraenoate [generic compartment 2]. Genes: Slc27a1 or Slco3a1
- 2 Na(+) [generic compartment 1] + chloride [generic compartment 1] + L-arginine [generic compartment 1] <=> 2 Na(+) [generic compartment 2] + chloride [generic compartment 2] + L-arginine [generic compartment 2]. Genes: Slc6a14
- L-lysine [generic compartment 1] + L-arginine [generic compartment 2] <=> L-lysine [generic compartment 2] + L-arginine [generic compartment 1]. Genes: Slc7a9 or Slc25a29 or Slc7a6
- L-arginine [generic compartment 1] + L-ornithine [generic compartment 2] <=> L-arginine [generic compartment 2] + L-ornithine [generic compartment 1]. Genes: Slc25a29 or Slc25a15
- L-arginine [generic compartment 1] <=> L-arginine [generic compartment 2]. Genes: Slc7a1 or Slc7a2 or Slc7a3 or Slc25a29 or Slc38a8 or Slco4c1
- L-asparagine [generic compartment 1] + 2 Na(+) [generic compartment 1] + chloride [generic compartment 1] <=> L-asparagine [generic compartment 2] + 2 Na(+) [generic compartment 2] + chloride [generic compartment 2]. Genes: Slc6a14
- L-asparagine [generic compartment 1] + Na(+) [generic compartment 1] + L-glutamine [generic compartment 2] <=> L-asparagine [generic compartment 2] + Na(+) [generic compartment 2] + L-glutamine [generic compartment 1]. Genes: Slc1a5
- L-asparagine [generic compartment 1] + Na(+) [generic compartment 1] <=> L-asparagine [generic compartment 2] + Na(+) [generic compartment 2]. Genes: Slc38a1 or Slc38a4 or Slc38a2 or Slc38a7 or Slc6a15
- L-asparagine [generic compartment 1] <=> L-asparagine [generic compartment 2]. Genes: Slc38a9
- H(+) (translocated) [generic compartment 1] + 3 Na(+) [generic compartment 1] + K(+) [generic compartment 2] + D-aspartate [generic compartment 1] <=> H(+) (translocated) [generic compartment 2] + 3 Na(+) [generic compartment 2] + K(+) [generic compartment 1] + D-aspartate [generic compartment 2]. Genes: Slc1a3 or Slc1a2 or Slc1a1 or Slc1a6 or Slc1a7
- L-aspartate [generic compartment 1] + L-glutamate [generic compartment 2] <=> L-aspartate [generic compartment 2] + L-glutamate [generic compartment 1]. Genes: Slc7a13
- H(+) (translocated) [generic compartment 1] + L-aspartate [generic compartment 2] + L-glutamate [generic compartment 1] <=> H(+) (translocated) [generic compartment 2] + L-aspartate [generic compartment 1] + L-glutamate [generic compartment 2]. Genes: Slc25a12 or Slc25a13
- H(+) (translocated) [generic compartment 1] + L-aspartate [generic compartment 1] + 3 Na(+) [generic compartment 1] + K(+) [generic compartment 2] <=> H(+) (translocated) [generic compartment 2] + L-aspartate [generic compartment 2] + 3 Na(+) [generic compartment 2] + K(+) [generic compartment 1]. Genes: Slc1a3 or Slc1a2 or Slc1a1 or Slc1a6 or Slc1a7
- nucleoside-diphosphate kinase: ADP [generic compartment 1] + ATP [generic compartment 2] <=> ADP [generic compartment 2] + ATP [generic compartment 1]. Genes: Slc25a4 or Slc25a5 or Slc25a31 or Slc25a42 or Slc35b1. EC 2.7.4.6
- ATP [generic compartment 1] <=> ATP [generic compartment 2]. Genes: Calhm1 or Calhm3 or Panx1 or Panx2 or Vdac1 or Panx3 or Ank or Calhm2 or Calhm6 or Slc17a9 or Slc29a3
- beta-alanine [generic compartment 1] + 2 Na(+) [generic compartment 1] + chloride [generic compartment 1] <=> beta-alanine [generic compartment 2] + 2 Na(+) [generic compartment 2] + chloride [generic compartment 2]. Genes: Slc6a11 or Slc6a13 or Slc6a6
- H(+) (translocated) [generic compartment 1] + beta-alanine [generic compartment 1] <=> H(+) (translocated) [generic compartment 2] + beta-alanine [generic compartment 2]. Genes: Slc36a1 or Slc36a2
- H(+) (translocated) [generic compartment 1] + (R)-3-hydroxybutanoate [generic compartment 1] <=> H(+) (translocated) [generic compartment 2] + (R)-3-hydroxybutanoate [generic compartment 2]. Genes: Slc16a1 or Slc16a7
- butanoate [generic compartment 1] <=> butanoate [generic compartment 2]. Genes: Cd36
- Na(+) [generic compartment 1] + butanoate [generic compartment 1] <=> Na(+) [generic compartment 2] + butanoate [generic compartment 2]. Genes: Slc5a12
- O-butanoyl-(R)-carnitine [generic compartment 1] <=> O-butanoyl-(R)-carnitine [generic compartment 2]. Genes: Slc22a1
- Ca(2+) [generic compartment 1] <=> Ca(2+) [generic compartment 2]. Genes: Htr3a or Htr3b or Ano9 or Calhm1 or Calhm3 or Cldn10 or Cldn16 or Cldn19 or Cldn2 or Cnga1 or Cnga2 or Cnga3 or Cnga4 or Cngb1 or Cngb3 or Tmem63b or Gria1 or Gria2 or Gria4 or Grid1 or Grid2 or Grik2 or Mcoln1 or Mcoln3 or Grin3a or Grin3b or Grin2a or Grin2b or Grin2c or Grin2d or Grin1 or P2rx1 or P2rx2 or P2rx3 or P2rx4 or P2rx5 or Panx1 or Piezo1 or Pkd1l3 or Pkd2l1 or Pkd2 or Tmem150c or Tpcn1 or Tpcn2 or Trpa1 or Trpm2 or TRPM3_MOUSE or Trpm8 or Trpv1 or Trpv2 or Trpv3 or Vdac1 or Tmem109 or Cacna1a or Cacna1b or Cacna1c or Cacna1d or Cacna1e or Cacna1f or Cacna1h or Cacna1s or Tmem63c or Tmem63a or Catsper1 or Catsper2 or Catsper3 or Catsper4 or Gria3 or Grik1 or Grik3 or Itpr1 or Itpr2 or Itpr3 or Mcoln2 or Mcu or Orai1 or Orai2 or Orai3 or P2rx6 or Panx3 or Piezo2 or Ryr1 or Ryr2 or Ryr3 or Tmc1 or Tmc2 or Tmco1 or Trpc1 or Trpc3 or Trpc4 or Trpc5 or Trpc6 or Trpc7 or Trpm1 or Trpm6 or Trpm7 or Trpv4 or Trpv5 or Trpv6. EC 3.6.3.8
- H(+) (translocated) [generic compartment 1] + carnosine [generic compartment 1] <=> H(+) (translocated) [generic compartment 2] + carnosine [generic compartment 2]. Genes: Slc15a1
- Ca(2+) [generic compartment 1] + 3 Na(+) [generic compartment 2] <=> Ca(2+) [generic compartment 2] + 3 Na(+) [generic compartment 1]. Genes: Slc8a1 or Slc8a2 or Slc8a3 or Slc8b1
- Cd(2+) [generic compartment 1] <=> Cd(2+) [generic compartment 2]. Genes: Slc39a2
- cholate [generic compartment 1] + 2 Na(+) [generic compartment 1] <=> cholate [generic compartment 2] + 2 Na(+) [generic compartment 2]. Genes: Slc10a2 or Slc10a1
- cholesterol [generic compartment 1] <=> cholesterol [generic compartment 2]. Genes: Tmem41b or Vmp1 or Npc1 or Npc2 or Npc1l1 or Gm2a or Stard3 or Stard4 or Star
- citrate [generic compartment 1] + 4 Na(+) [generic compartment 1] <=> citrate [generic compartment 2] + 4 Na(+) [generic compartment 2]. Genes: Slc13a5
- citrate [generic compartment 1] + succinate [generic compartment 2] <=> citrate [generic compartment 2] + succinate [generic compartment 1]. Genes: Slc25a1
- citrate [generic compartment 1] + (S)-malate [generic compartment 2] <=> citrate [generic compartment 2] + (S)-malate [generic compartment 1]. Genes: Slc25a1
- citrate [generic compartment 1] + phosphoenolpyruvate [generic compartment 2] <=> citrate [generic compartment 2] + phosphoenolpyruvate [generic compartment 1]. Genes: Slc25a1
- citrate [generic compartment 1] <=> citrate [generic compartment 2]. Genes: Slc25a14 or Ank or Sfxn5
- hydrogencarbonate [generic compartment 1] + 2 chloride [generic compartment 2] <=> hydrogencarbonate [generic compartment 2] + 2 chloride [generic compartment 1]. Genes: Slc26a3
- 2 hydrogencarbonate [generic compartment 1] + chloride [generic compartment 2] <=> 2 hydrogencarbonate [generic compartment 2] + chloride [generic compartment 1]. Genes: Slc26a6 or Slc26a5
- oxalate [generic compartment 1] + 2 chloride [generic compartment 2] <=> oxalate [generic compartment 2] + 2 chloride [generic compartment 1]. Genes: Slc26a2
- H(+) (translocated) [generic compartment 1] + 2 chloride [generic compartment 2] <=> H(+) (translocated) [generic compartment 2] + 2 chloride [generic compartment 1]. Genes: Clcn5 or Clcn6 or Clcn7
- chloride [generic compartment 1] <=> chloride [generic compartment 2]. Genes: Aqp6 or Calhm1 or Calhm3 or Cldn10 or Clic5 or Kcnk1 or P2rx5 or Panx1 or Panx2 or Vdac1 or Kcnk2 or Vdac2 or Vdac3 or Best1 or Best2 or Clcnka or Clcnkb or Clcn1 or Clcn2 or Cldn17 or Cldn4 or Cldn8 or Clic1 or Clic4 or Gphr or Lrrc8a or Lrrc8b or Lrrc8c or Lrrc8d or Lrrc8e or Mfsd8 or Slc26a4 or Slc26a7 or Slc5a8 or Clcc1 or Cftr or Ucp2 or Slc25a27 or Slc25a14 or Ano1 or Ano2 or Best3 or Clic3 or Clic6 or Gabra1 or Gabra2 or Gabra3 or Gabra4 or Gabra5 or Gabra6 or Gabrb1 or Gabrb2 or Gabrb3 or Gabrd or Gabrg1 or Gabrg2 or Gabrg3 or Gabrp or Gabrr1 or Gabrr2 or Gabrq or Glra1 or Glra2 or Glra3 or Glra4 or Glrb or Pacc1 or Oca2 or Slc26a9 or Tmc4 or Ttyh1 or Ttyh2 or Ttyh3 or Slc17a7 or Slc17a6 or Slc17a8
- CMP [generic compartment 1] + CMP-N-acetyl-beta-neuraminate [generic compartment 2] <=> CMP [generic compartment 2] + CMP-N-acetyl-beta-neuraminate [generic compartment 1]. Genes: Slc35a1
- CO2 [generic compartment 1] <=> CO2 [generic compartment 2]. Genes: Aqp1 or Aqp6 or Rhag or Rhbg or Rhcg
- Co(2+) [generic compartment 1] <=> Co(2+) [generic compartment 2]. Genes: Slc41a2
- creatine [generic compartment 1] <=> creatine [generic compartment 2]. Genes: Slc16a9 or Slc16a12 or Slc22a15
- (R)-carnitine [generic compartment 1] + O-acetyl-(R)-carnitine [generic compartment 2] <=> (R)-carnitine [generic compartment 2] + O-acetyl-(R)-carnitine [generic compartment 1]. Genes: Slc25a20
- (R)-carnitine [generic compartment 1] <=> (R)-carnitine [generic compartment 2]. Genes: Slc22a1 or Slc25a20 or Slc16a9 or Slc22a16
- (R)-carnitine [generic compartment 1] + Na(+) [generic compartment 1] <=> (R)-carnitine [generic compartment 2] + Na(+) [generic compartment 2]. Genes: Slc22a4 or Slc22a5
- Cu(2+) [generic compartment 1] <=> Cu(2+) [generic compartment 2]. Genes: Slc39a11
- Cu(+) [generic compartment 1] <=> Cu(+) [generic compartment 2]. Genes: Slc31a1
- 2 Na(+) [generic compartment 1] + chloride [generic compartment 1] + L-cysteine [generic compartment 1] <=> 2 Na(+) [generic compartment 2] + chloride [generic compartment 2] + L-cysteine [generic compartment 2]. Genes: Slc6a14
- L-cysteine [generic compartment 1] + L-phenylalanine [generic compartment 2] <=> L-cysteine [generic compartment 2] + L-phenylalanine [generic compartment 1]. Genes: Slc7a8
- H(+) (translocated) [generic compartment 1] + Na(+) [generic compartment 2] + L-cysteine [generic compartment 2] <=> H(+) (translocated) [generic compartment 2] + Na(+) [generic compartment 1] + L-cysteine [generic compartment 1]. Genes: Slc38a5
- L-cystine [generic compartment 1] + L-glutamate [generic compartment 2] <=> L-cystine [generic compartment 2] + L-glutamate [generic compartment 1]. Genes: Slc7a11
- Na(+) [generic compartment 1] + L-cysteine [generic compartment 1] <=> Na(+) [generic compartment 2] + L-cysteine [generic compartment 2]. Genes: Slc38a1 or Slc38a4 or Slc1a4 or Slc6a15 or Slc6a19
- L-cysteine [generic compartment 1] <=> L-cysteine [generic compartment 2]. Genes: Sfxn1 or Mfsd12
- cytidine [generic compartment 1] + 2 Na(+) [generic compartment 1] <=> cytidine [generic compartment 2] + 2 Na(+) [generic compartment 2]. Genes: Slc28a3
- 2'-deoxyadenosine [generic compartment 1] <=> 2'-deoxyadenosine [generic compartment 2]. Genes: Slc29a3
- H(+) (translocated) [generic compartment 1] + D-alanine [generic compartment 1] <=> H(+) (translocated) [generic compartment 2] + D-alanine [generic compartment 2]. Genes: Slc36a1 or Slc36a2
- 2'-deoxycytidine [generic compartment 1] <=> 2'-deoxycytidine [generic compartment 2]. Genes: Slc29a3
- glycochenodeoxycholate [generic compartment 1] <=> glycochenodeoxycholate [generic compartment 2]. Genes: Slco1a5 or Slc51a or Slc51b
- 2'-deoxyguanosine [generic compartment 1] <=> 2'-deoxyguanosine [generic compartment 2]. Genes: Slc22a7
- ADP [generic compartment 1] + dADP [generic compartment 2] <=> ADP [generic compartment 2] + dADP [generic compartment 1]. Genes: Slc25a31 or Slc25a42 or Slc25a24 or Slc25a23
- ADP [generic compartment 1] + dATP [generic compartment 2] <=> ADP [generic compartment 2] + dATP [generic compartment 1]. Genes: Slc25a31
- ATP [generic compartment 1] + dATP [generic compartment 2] <=> ATP [generic compartment 2] + dATP [generic compartment 1]. Genes: Slc35b1
- dopamine [generic compartment 1] <=> dopamine [generic compartment 2]. Genes: Vdac1 or Slc29a3 or Slc29a4 or Slc22a1 or Slc22a2 or Slc22a3
- H(+) (translocated) [generic compartment 1] + D-serine [generic compartment 1] <=> H(+) (translocated) [generic compartment 2] + D-serine [generic compartment 2]. Genes: Slc36a1 or Slc36a2
- D-serine [generic compartment 1] <=> D-serine [generic compartment 2]. Genes: Slc7a10 or Best1
- hydrogencarbonate [generic compartment 1] + estrone 3-sulfate [generic compartment 2] <=> hydrogencarbonate [generic compartment 2] + estrone 3-sulfate [generic compartment 1]. Genes: Slco1a1 or Slco2b1
- 2 Na(+) [generic compartment 1] + estrone 3-sulfate [generic compartment 1] <=> 2 Na(+) [generic compartment 2] + estrone 3-sulfate [generic compartment 2]. Genes: Slc10a1 or Slc10a6
- ethanolamine [generic compartment 1] <=> ethanolamine [generic compartment 2]. Genes: Flvcr1 or Flvcr2
- H2O2 [generic compartment 1] <=> H2O2 [generic compartment 2]. Genes: Aqp1 or Aqp11 or Aqp3 or Aqp8 or Aqp9
- H2O [generic compartment 1] <=> H2O [generic compartment 2]. Genes: Aqp1 or Aqp6 or Cldn15 or Cldn2 or Aqp11 or Aqp2 or Aqp3 or Aqp4 or Aqp5 or Aqp7 or Aqp8 or Aqp9 or Mip
- tetradecanoate [generic compartment 1] <=> tetradecanoate [generic compartment 2]. Genes: Cd36
- hexadecanoate [generic compartment 1] <=> hexadecanoate [generic compartment 2]. Genes: Slc27a4 or Slc27a1 or Slc27a6 or Cd36 or Fabp5
- H(+) (translocated) [generic compartment 1] + Fe(2+) [generic compartment 1] <=> H(+) (translocated) [generic compartment 2] + Fe(2+) [generic compartment 2]. Genes: Slc11a2
- Fe(2+) [generic compartment 1] <=> Fe(2+) [generic compartment 2]. Genes: Mcoln1 or Mcoln2 or Slc41a2 or Slc11a2 or Slc25a37 or Slc25a28 or Slc40a1
- H(+) (translocated) [generic compartment 1] + Fe(2+) [generic compartment 2] <=> H(+) (translocated) [generic compartment 2] + Fe(2+) [generic compartment 1]. Genes: Slc11a1
- formamide [generic compartment 1] <=> formamide [generic compartment 2]. Genes: Aqp8
- H(+) (translocated) [generic compartment 1] + folate [generic compartment 1] <=> H(+) (translocated) [generic compartment 2] + folate [generic compartment 2]. Genes: Slc46a1
